Organism: Marchantia polymorpha
Source: MpolymorphaCyc enzyme list, placed on PMN pathways by enzyme name (computationally predicted pathway/genome database)

Steps:
1. NADH + H2O => (R)-NADHX (spontaneous)
2. (R)-NADHX => (S)-NADHX (EC 5.1.99.6)
   enzyme: NADHX epimerase, encoded by Mapoly0107s0030
3. NADH + H2O => (S)-NADHX (spontaneous)
4. ATP + (S)-NADHX => H+ + phosphate + NADH + ADP (EC 4.2.1.93)
   enzyme: ATP-dependent NADH-hydrate dehydratase, encoded by Mapoly0063s0079
   follows step 2

Genes (2): Mapoly0107s0030, Mapoly0063s0079

This is the pathway NADH repair

Identifier: PWY-6938
Pathway class: Generation of Precursor Metabolites and Energy
Evidence in the reference record: computational

Summary (from the reference record of this pathway):
Studies in the 1950's have shown that glyceraldehyde 3-phosphate dehydrogenase slowly catalyzes the formation of a hydrated form of NADH, called NADHX, from NADH [PMID 13174589]. The equilibrium of this hydration reaction is in favor (100/1) of the hydrated form [PMID 3061454], making the reaction virtually irreversible. In addition, NADHX can be formed spontaneously from NADH under slightly acidic conditions.

NADHX and NADPHX are inhibitors of several dehydrogenases [PMID 9851831] and it is thus important to eliminate them. This is achieved by the enzyme ATP-dependent NAD(P)H-hydrate dehydratase which has been originally described from yeast [Meinhart56]. Upon identification of the yeast enzyme it was found that homologs are found in the overwhelming majority of eukaryotes and prokaryotes. The human and yeast enzymes also accept (S)-NADPHX, with higher maximal activity [PMID 21994945].

Since both (R)-NADHX and (S)-NADHX are formed, but ATP-dependent NAD(P)H-hydrate dehydratase can only accept the S-form, the R form needs to be epimerized to the S-form before it can converted back to NADH. This is achieved by the enzyme NADHX epimerase [PMID 21994945].

While the two enzymes are encoded by two different genes in yeast and humans, in Escherichia coli a single bifunctional protein (encoded by the YjeF gene) is responsible for catalyzing both reactions. However, that protein differs from the eukaryotic proteins by using ADP rather than ATP to drive the dehydration reaction [PMID 21994945].
